Path2Models BMID000000140652: Taurine and hypotaurine metabolism
Organism: Dickeya zeae (strain Ech1591)
6 reactions and 12 genes.
The model assigns no subsystems; reactions are grouped by the KEGG pathway of their KEGG reaction, so a group may be only a fragment of its pathway. Arrows are two-way because the pipeline did not curate directions.

1. Taurine, 2-oxoglutarate:O2 oxidoreductase (sulfite-forming), EC 1.14.11.17
   CO(2) + ammonioacetaldehyde + succinate(2-) + HSO(3)(-) ⇌ 2-oxoglutarate + taurine + dioxygen  (intracellular)
   Genes: DD1591_RS01100 [Dd1591_0211]
   KEGG R05320

2. L-glutamate:NAD+ oxidoreductase (deaminating), EC 1.4.1.2, 1.4.1.3, 1.4.1.4
   H2O + NAD(+) + L-glutamate ⇌ H(+) + NADH(2-) + NH4(+) + 2-oxoglutarate  (intracellular)
   Genes: DD1591_RS08340 [Dd1591_1664] or DD1591_RS12870 [Dd1591_2591] or gltB [Dd1591_3791] or DD1591_RS18815 [Dd1591_3792]
   KEGG R00243

3. L-Alanine:NAD+ oxidoreductase (deaminating), EC 1.4.1.1
   H2O + L-alanine zwitterion + NAD(+) ⇌ H(+) + NADH(2-) + NH4(+) + pyruvate  (intracellular)
   Genes: DD1591_RS06980 [Dd1591_1391]
   KEGG R00396

4. (5-L-glutamyl)-peptide:taurine 5-glutamyltransferase, EC 2.3.2.2
   taurine + (5-L-Glutamyl)-peptide ⇌ a peptide + 5-Glutamyl-taurine  (intracellular)
   Genes: DD1591_RS04390 [Dd1591_0875] or ggt [Dd1591_1456]
   KEGG R01687

5. acetyl-CoA:phosphate acetyltransferase, EC 2.3.1.8
   CoA + acetyl phosphate(2-) ⇌ acetyl-CoA(4-) + phosphate  (intracellular)
   Genes: pta [Dd1591_1384] or MetaCyc_GJ85_1429_MONOMER
   KEGG R00230

6. ATP:acetate phosphotransferase, EC 2.7.2.1, 2.7.2.15
   acetyl phosphate(2-) + ADP ⇌ acetate + ATP  (intracellular)
   Genes: ackA [Dd1591_1385] or MetaCyc_GJ85_1430_MONOMER
   KEGG R00315

Genes: DD1591_RS01100, pta, MetaCyc_GJ85_1429_MONOMER, DD1591_RS04390, ggt, ackA, MetaCyc_GJ85_1430_MONOMER, DD1591_RS08340, DD1591_RS12870, gltB, DD1591_RS18815, DD1591_RS06980